N-acetylmuramate degradation in Cryobacterium mannosilyticum

Class: Amino-sugar metabolism. Proteins placed by automatic annotation (unreviewed entries).

Member: N-acetylmuramic acid 6-phosphate etherase (EC 4.2.1.126). Genes: murQ (E3O32_04575, A0A4R8WF74)
  N-acetyl-D-muramate 6-phosphate + H2O = N-acetyl-D-glucosamine 6-phosphate + (R)-lactate [RHEA:26410]
